# Mitophagy - animal - Stylophora pistillata (Smooth Cauliflower Coral)
KEGG pathway spis04137
Organism: Stylophora pistillata (Smooth Cauliflower Coral) (Eukaryotes > Animals > other Eumetazoa > Cnidarians)
The steps and any description are KEGG's general ones. This genome's genes are matched to them by orthology.
Class: Cellular Processes > Transport and catabolism

Interactions and regulation (reference wiring, genes placed by orthology):
111342075 [AMFR] activates the complex of 111338666 [RP-L40e]/111323208 [RP-S27Ae]/111333579 [UBB_C] + 111343607 [MFN1] group (111343607 [MFN1], 111346485 [MFN1], 111335185 [MFN1], 111332784 [MFN2], 111344301 [MFN2], 111341719 [RHOT1], 111325926 [FKBP8], 111336498 [TOM70]) by ubiquitination.
111339487 [TRAF2] group (111339487 [TRAF2], 111336851 [TRAF2], 111345103 [TRAF2], 111345104 [TRAF2], 111339668 [TRAF2], 111339676 [TRAF2], 111342959 [TRAF2]) activates the complex of 111338666 [RP-L40e]/111323208 [RP-S27Ae]/111333579 [UBB_C] + 111343607 [MFN1] group by ubiquitination.
111342270 [MARCH5] activates the complex of 111338666 [RP-L40e]/111323208 [RP-S27Ae]/111333579 [UBB_C] + 111343607 [MFN1] group by ubiquitination.
111321375 [AMBRA1] activates 111320823 [PINK1] and 111342278 [HUWE1].
111320823 [PINK1] activates 111340887 [BCL2L1]/111344631 [BCL2L1] by phosphorylation.
111340887 [BCL2L1]/111344631 [BCL2L1] inhibits 111329357 [PGAM5].
111329357 [PGAM5] inhibits 111328477 [FUNDC1] by dephosphorylation.
111328477 [FUNDC1] binds 111324589 [GABARAP] group (111324589 [GABARAP], 111332878 [GABARAP], 111344173 [MAP1LC], 111330378 [MAP1LC]).
111342278 [HUWE1] activates the complex of 111338666 [RP-L40e]/111323208 [RP-S27Ae]/111333579 [UBB_C] + 111343607 [MFN1] group by ubiquitination.
The complex of 111320823 [PINK1] + 111339712 [TOM40] + 111336498 [TOM70] activates 111329609 [SIAH1], 111332734 [ARIH1] and 111335824 [BECN].
The complex of 111320823 [PINK1] + 111339712 [TOM40] + 111336498 [TOM70] activates 111322954 [PARK2] by phosphorylation.
111332734 [ARIH1] activates the complex of 111338666 [RP-L40e]/111323208 [RP-S27Ae]/111333579 [UBB_C] + 111343607 [MFN1] group by ubiquitination.
111329609 [SIAH1] activates the complex of 111338666 [RP-L40e]/111323208 [RP-S27Ae]/111333579 [UBB_C] + 111343607 [MFN1] group by ubiquitination.
111322954 [PARK2] activates the complex of 111338666 [RP-L40e]/111323208 [RP-S27Ae]/111333579 [UBB_C] + 111343607 [MFN1] group by ubiquitination.
111322954 [PARK2] inhibits 111332784 [MFN2]/111344301 [MFN2].
111332784 [MFN2]/111344301 [MFN2] binds 111328583 [OPA1].
111336954 [MUL1] activates the complex of 111338666 [RP-L40e]/111323208 [RP-S27Ae]/111333579 [UBB_C] + 111343607 [MFN1] group by ubiquitination.
111325021 [TBK1] activates 111335496 [SQSTM1] by phosphorylation.
111335496 [SQSTM1] binds 111324589 [GABARAP] group.
111335935 [USP8] activates 111322954 [PARK2].
111326180 [USP30] inhibits 111343607 [MFN1] group.
111343607 [MFN1] group binds 111323449 [TAX1BP1], 111335496 [SQSTM1] and 111332103 [NBR1].
111323449 [TAX1BP1] binds 111324589 [GABARAP] group.
111332103 [NBR1] binds 111324589 [GABARAP] group.
111330969 [CSNK2A]/111339464 [CSNK2B] inhibits 111328477 [FUNDC1] by phosphorylation.
111323741 [BNIP3] binds 111324589 [GABARAP] group.
111341081 [HRAS] group (111341081 [HRAS], 111326598 [KRAS], 111343697 [KRAS], 111326409 [RRAS2]) indirectly activates 111335815 [HIF1A].
111335815 [HIF1A] induces expression of 111323741 [BNIP3].
111326992 [EIF2S1] activates 111330254 [ATF4].
111330254 [ATF4] induces expression of 111322954 [PARK2].
111341356 [JNK] activates 111345067 [JUN]/111328212 [JUN]/111324065 [JUN] by phosphorylation.
111326708 [BCL2L13] binds 111324589 [GABARAP] group.
111325926 [FKBP8] binds 111324589 [GABARAP] group.
111336954 [MUL1] binds 111324589 [GABARAP] group.
111321871 [SAM50] binds 111324589 [GABARAP] group.
111325270 [PHB2] binds 111324589 [GABARAP] group.
111331476 [MTX] binds 111324589 [GABARAP] group.
111347415 [RABGEF1] activates 111338549 [RAB5B]/111335830 [RAB5B].
The complex of 111321997 [MON1] + 111323294 [CCZ1] activates 111340897 [RAB7A].
111322954 [PARK2] indirectly activates 111326238 [MITF].
111334639 [FIS1] activates 111321312 [TBC1D15]/111333677 [TBC1D15].
111321312 [TBC1D15]/111333677 [TBC1D15] activates 111340897 [RAB7A].

Genes:
111321375: activating molecule in BECN1-regulated autophagy protein 1-like [K17985]
111320823: serine/threonine-protein kinase PINK1, mitochondrial-like isoform X1 [K05688; EC 2.7.11.1]
111339712: mitochondrial import receptor subunit TOM40 homolog [K11518]
111336498: mitochondrial import receptor subunit TOM70-like [K17768]
111322954: E3 ubiquitin-protein ligase parkin-like isoform X1 [K04556; EC 2.3.2.31]
111342270: E3 ubiquitin-protein ligase MARCH5-like [K10660; EC 2.3.2.27]
111339487: TNF receptor-associated factor 3-like [K03173; EC 2.3.2.27]
111336851: TNF receptor-associated factor 2-like [K03173; EC 2.3.2.27]
111345103: TNF receptor-associated factor 2-like isoform X1 [K03173; EC 2.3.2.27]
111345104: TNF receptor-associated factor 2-like isoform X1 [K03173; EC 2.3.2.27]
111339668: TNF receptor-associated factor 2-like [K03173; EC 2.3.2.27]
111339676: TNF receptor-associated factor 2-like isoform X1 [K03173; EC 2.3.2.27]
111342959: TNF receptor-associated factor 3-like [K03173; EC 2.3.2.27]
111342075: E3 ubiquitin-protein ligase AMFR-like [K10636; EC 2.3.2.36]
111336954: mitochondrial ubiquitin ligase activator of NFKB 1-like [K15688; EC 2.3.2.27]
111342278: E3 ubiquitin-protein ligase HUWE1-like [K10592; EC 2.3.2.26]
111329609: E3 ubiquitin-protein ligase Siah1-like [K04506; EC 2.3.2.27]
111332734: E3 ubiquitin-protein ligase arih1-like [K11968; EC 2.3.2.31]
111343607: mitofusin-1-like [K21356; EC 3.6.5.-]
111346485: mitofusin-1-like [K21356; EC 3.6.5.-]
111335185: transmembrane GTPase Marf-like [K21356; EC 3.6.5.-]
111332784: mitofusin-2-like [K06030; EC 3.6.5.-]
111344301: mitofusin-2-like [K06030; EC 3.6.5.-]
111341719: mitochondrial Rho GTPase 1-A-like [K07870; EC 3.6.5.-]
111338666: ubiquitin-60S ribosomal protein L40 [K02927]
111323208: ubiquitin-40S ribosomal protein S27a [K02977]
111333579: polyubiquitin-C [K08770]
111323449: tax1-binding protein 1 homolog [K21347]
111335496: sequestosome-1-like isoform X1 [K14381]
111332103: next to BRCA1 gene 1 protein-like isoform X1 [K17987]
111325021: serine/threonine-protein kinase TBK1-like [K05410; EC 2.7.11.10]
111324589: gamma-aminobutyric acid receptor-associated protein [K08341]
111332878: gamma-aminobutyric acid receptor-associated protein-like 2 [K08341]
111344173: microtubule-associated proteins 1A/1B light chain 3A-like [K10435]
111330378: microtubule-associated proteins 1A/1B light chain 3C-like [K10435]
111335824: beclin-1-like [K08334]
111335935: ubiquitin carboxyl-terminal hydrolase 8-like [K11839; EC 3.4.19.12]
111326180: ubiquitin carboxyl-terminal hydrolase 30-like isoform X1 [K11851; EC 3.4.19.12]
111340887: apoptosis regulator R1-like [K04570]
111344631: bcl-2-like protein 1 [K04570]
111329357: serine/threonine-protein phosphatase PGAM5, mitochondrial-like [K15637; EC 3.1.3.16]
111330969: casein kinase II subunit alpha-like [K03097; EC 2.7.11.1]
111339464: casein kinase II subunit beta [K03115]
111328477: FUN14 domain-containing protein 1-like [K17986]
111323741: BCL2/adenovirus E1B 19 kDa protein-interacting protein 3-like [K15464]
111326708: uncharacterized protein LOC111326708 [K15485]
111325926: peptidyl-prolyl cis-trans isomerase FKBP8-like [K09574; EC 5.2.1.8]
111321871: sorting and assembly machinery component 50 homolog B-like [K07277]
111325270: prohibitin-2-like [K17081]
111331476: metaxin-1-like [K17776]
111326992: eukaryotic translation initiation factor 2 subunit 1-like [K03237]
111330254: cyclic AMP-dependent transcription factor ATF-4-like [K04374]
111341356: stress-activated protein kinase JNK-like isoform X1 [K04440; EC 2.7.11.24]
111345067: transcription factor AP-1-like [K04448]
111328212: transcription factor jun-D-like [K04448]
111324065: transcription factor AP-1-like [K04448]
111341081: ras-like protein rasD [K02833]
111326598: ras-like protein 1 [K07827]
111343697: GTPase HRas [K07827]
111326409: ras-like protein RAS2 [K07830]
111335815: hypoxia-inducible factor 1-alpha-like [K08268]
111329204: forkhead box protein O3-like [K09408]
111326238: microphthalmia-associated transcription factor-like isoform X1 [K09455]
111347415: rab5 GDP/GTP exchange factor-like isoform X1 [K20131]
111338549: ras-related protein Rab-5B-like [K07888]
111335830: ras-related protein Rab-5B-like [K07888]
111321997: vacuolar fusion protein MON1 homolog A-like [K20195]
111323294: vacuolar fusion protein CCZ1 homolog [K27045]
111340897: ras-related protein Rab-7a [K07897; EC 3.6.5.2]
111321312: LOW QUALITY PROTEIN: TBC1 domain family member 15-like [K20168]
111333677: TBC1 domain family member 15-like [K20168]
111334639: mitochondrial fission 1 protein-like [K17969]
111341360: autophagy-related protein 9A-like [K17907]
111328583: dynamin-like 120 kDa protein, mitochondrial isoform X1 [K17079; EC 3.6.5.5]
111332276: transitional endoplasmic reticulum ATPase [K13525]
